D-Amino acid metabolism - Paenibacillus albicereus
KEGG pathway palr00470
Organism: Paenibacillus albicereus (Prokaryotes > Bacteria > Bacilli > Paenibacillus)
Derived from the reference map by orthology, which does not show that the pathway is active here.
Class: Metabolism > Metabolism of other amino acids

[Reactions]
  D-Ornithine <=> 5-Amino-2-oxopentanoic acid. D-Ornithine + 2-Oxo acid <=> 5-Amino-2-oxopentanoic acid + D-Amino acid (R02459, EC 2.6.1.21). Catalysed by D-alanine transaminase: dat (HGI30_22105).
  D-Arginine <=> 5-Guanidino-2-oxopentanoate. D-Arginine + 2-Oxo acid <=> 5-Guanidino-2-oxopentanoate + D-Amino acid (R02924, EC 2.6.1.21). Catalysed by D-alanine transaminase: dat.
  L-Alanine <=> D-Alanine (R00401, EC 5.1.1.1). Catalysed by alanine racemase: alr (HGI30_06225).
  D-Alanine <=> Pyruvate. D-Alanine + 2-Oxoglutarate <=> Pyruvate + D-Glutamate (R01148, EC 2.6.1.21). Catalysed by D-alanine transaminase: dat.
  D-Alanine => D-Alanyl-D-alanine. ATP + 2 D-Alanine <=> ADP + Orthophosphate + D-Alanyl-D-alanine (R01150, EC 6.3.2.4). Catalysed by D-alanine-D-alanine ligase: HGI30_20315.
  D-Alanine <=> Pyruvate. D-Amino acid + Pyruvate <=> 2-Oxo acid + D-Alanine (R01344, EC 2.6.1.21). Catalysed by D-alanine transaminase: dat.
  D-Glutamine => D-Glutamate. D-Glutamine + H2O <=> D-Glutamate + Ammonia (R01579, EC 3.5.1.2). Catalysed by glutaminase: glsA (HGI30_11585); phosphoribosylformylglycinamidine synthase subunit PurQ / glutaminase: purQ (HGI30_19880).
  D-Glutamate => UDP-N-acetylmuramoyl-L-alanyl-D-glutamate. ATP + UDP-N-acetylmuramoyl-L-alanine + D-Glutamate <=> ADP + Orthophosphate + UDP-N-acetylmuramoyl-L-alanyl-D-glutamate (R02783, EC 6.3.2.9). Catalysed by UDP-N-acetylmuramoylalanine--D-glutamate ligase: HGI30_13640.
  N-Acetyl-D-glutamate <=> N-Acetyl-L-glutamate (R13097, EC 5.1.1.25). Catalysed by L-Ala-D/L-Glu epimerase / N-acetyl-D-glutamate racemase: HGI30_19380.
  L-Glutamate <=> D-Glutamate (R00260, EC 5.1.1.3). Catalysed by glutamate racemase: racE (HGI30_08355).
  D-Phenylalanine <=> Phenylpyruvate. D-Phenylalanine + 2-Oxoglutarate <=> Phenylpyruvate + D-Glutamate (R01582, EC 2.6.1.21). Catalysed by D-alanine transaminase: dat.
  LL-2,6-Diaminoheptanedioate <=> meso-2,6-Diaminoheptanedioate (R02735, EC 5.1.1.7). Catalysed by diaminopimelate epimerase: HGI30_12990.
  meso-2,6-Diaminoheptanedioate => L-Lysine. meso-2,6-Diaminoheptanedioate <=> L-Lysine + CO2 (R00451, EC 4.1.1.20). Catalysed by diaminopimelate decarboxylase: lysA (HGI30_09830).
  D-Lysine => 6-Amino-2-oxohexanoate. D-Lysine + 2-Oxo acid <=> 6-Amino-2-oxohexanoate + D-Amino acid (R02851, EC 2.6.1.21). Catalysed by D-alanine transaminase: dat.
